# RNA biosynthesis > DNA-dependent RNA polymerase (Pol) complexes > Pol I catalytic components > subunit 2

Organism: Ananas comosus
Source: MapMan bin assignment (PLAZA 5.0)

Genes assigned to this bin (1):
- Aco007652

Identifier: 15.1.1.2
Parent bin: RNA biosynthesis > DNA-dependent RNA polymerase (Pol) complexes > Pol I catalytic components
